KBase model GCF_000470655.1: Citric Acid Cycle
Organism: Halorhabdus tiamatea SARL4B
3 reactions and 4 genes.
The model file names no subsystems; reactions are grouped by the subsystem or pathway that their identifiers have in BiGG, VMH, KEGG or MetaCyc, so a group may be only a fragment of its pathway.

1. fumarate reductase, EC 1.3.99.1
   Fumarate + 2-Demethylmenaquinol 8 <-> Succinate + 2-Demethylmenaquinone 8  (cytosol)
   Genes: HTIA_RS13570 or HTIA_RS13580 or (HTIA_RS13570 and HTIA_RS13575)

2. fumarate reductase, EC 1.3.99.1
   Fumarate + Menaquinol 8 <-> Succinate + Menaquinone 8  (cytosol)
   Genes: HTIA_RS13570 or HTIA_RS13580 or (HTIA_RS13570 and HTIA_RS13575)

3. Malate dehydrogenase (menaquinone 8 as acceptor), EC 1.1.99.16
   L-Malate + Menaquinone 8 -> Oxaloacetate + Menaquinol 8  (cytosol)
   Genes: HTIA_RS01325

Genes: HTIA_RS13570, HTIA_RS13580, HTIA_RS13575, HTIA_RS01325